Sterol Biosynthesis in Neptuniibacter marinus ATR 1 1
Subsystem of EMBL GEMs Neptuniibacter marinus ATR 1 1, a genome-scale metabolic model of Neptuniibacter marinus ATR 1 1. It holds 3 reactions and 2 genes.
The model file names no subsystems; reactions are grouped by the subsystem or pathway that their identifiers have in BiGG, VMH, KEGG or MetaCyc, so a group may be only a fragment of its pathway.

reaction | equation | compartment | EC | gene rule | PMID
MEVK1: Mevalonate kinase  atp | ATP + R Mevalonate => ADP + H+ + R 5 Phosphomevalonate | cytosol | 2.7.1.36 | WP_067866439.1 | -
PMEVK: Phosphomevalonate kinase | ATP + R 5 Phosphomevalonate => ADP + R 5 Diphosphomevalonate | cytosol | 2.7.4.2 | - | -
DPMVD: Diphosphomevalonate decarboxylase | ATP + R 5 Diphosphomevalonate => ADP + CO2 + Isopentenyl diphosphate + Phosphate | cytosol | 4.1.1.33 | WP_067866349.1 | -